Organism: Flavobacterium arcticum. Proteins placed by automatic annotation (unreviewed entries).

Member: enoyl-[acyl-carrier-protein] reductase (NADH) (EC 1.3.1.9); trans-2-enoyl-CoA reductase (NAD(+)) (EC 1.3.1.44). Genes: fabV (DVK85_08850, A0A345HCM1)
  a 2,3-saturated acyl-[ACP] + NAD(+) = a (2E)-enoyl-[ACP] + NADH + H(+) [RHEA:10240]
  a 2,3-saturated acyl-CoA + NAD(+) = a (2E)-enoyl-CoA + NADH + H(+) [RHEA:18177]
Member: beta-ketoacyl-[acyl-carrier-protein] synthase III (EC 2.3.1.180). Genes: fabH (DVK85_02230, A0A345H947), fabH (DVK85_04810, A0A345HAH5)
  malonyl-[ACP] + acetyl-CoA + H(+) = 3-oxobutanoyl-[ACP] + CO2 + CoA [RHEA:12080]
Member: 3-oxoacyl-[acyl-carrier-protein] reductase (EC 1.1.1.100). Genes: fabG (DVK85_09645, A0A345HD23)
  a (3R)-hydroxyacyl-[ACP] + NADP(+) = a 3-oxoacyl-[ACP] + NADPH + H(+) [RHEA:17397]
Member: beta-ketoacyl-[acyl-carrier-protein] synthase I (EC 2.3.1.41); beta-ketoacyl-[acyl-carrier-protein] synthase II (EC 2.3.1.179). Genes: fabF (DVK85_06975, A0A345HBN9)
  a fatty acyl-[ACP] + malonyl-[ACP] + H(+) = a 3-oxoacyl-[ACP] + holo-[ACP] + CO2 [RHEA:22836]
  (9Z)-hexadecenoyl-[ACP] + malonyl-[ACP] + H(+) = 3-oxo-(11Z)-octadecenoyl-[ACP] + holo-[ACP] + CO2 [RHEA:55040]
Other members. Genes: acpP (DVK85_06970, A0A345HBN8), accB (DVK85_04815, A0A345HF69)

Pathway: fatty acid biosynthesis (lipid metabolism) in Flavobacterium arcticum.
